Organism: Eubacterium hominis NSJ-61, genome GCA_014337235.1 (Erysipelotrichia); 1 of 9 orthologous groups of one pathway present.

- LpxD, UDP-3-O-[3-hydroxymyristoyl] glucosamine N-acyltransferase (COG1044; EC 2.3.1.191): H9Q80_14080 (QNM11371.1, 186 aa)
  a UDP-3-O-[(3R)-3-hydroxyacyl]-alpha-D-glucosamine + a (3R)-hydroxyacyl-[ACP] = a UDP-2-N,3-O-bis[(3R)-3-hydroxyacyl]-alpha-D-glucosamine + holo-[ACP] + H(+)
Not found in this genome: LpxA (COG1043), LpxC (COG0774), LpxB (COG0763), LpxK (COG1663), KdsA (COG2877), KdsB (COG1212), KdtA (COG1519), LpxP (COG1560)

Pathway or system: Lipid A biosynthesis.
